Protein biosynthesis > aminoacyl-tRNA synthetase activities > cysteine-tRNA ligase
Cyanidioschyzon merolae, MapMan bin assignment (Mercator4 X4, Ensembl Plants 39)

Identifier: 17.2.5
Parent bin: Protein biosynthesis > aminoacyl-tRNA synthetase activities

Genes assigned to this bin (3):
- CYME_CMK210C (cysteine--tRNA ligase, mitochondrial or chloroplast)
- CYME_CMH090C (cysteine--tRNA ligase, cytoplasmic)
- CYME_CME037C (cysteine--tRNA ligase, chloroplast or mitochondrial)
